Selenocompound metabolism - Globicephala melas (long-finned pilot whale)
KEGG pathway gmf00450
Organism: Globicephala melas (long-finned pilot whale) (Eukaryotes > Animals > Mammals > Artiodactyla)
The steps and any description are KEGG's general ones. This genome's genes are matched to them by orthology.
Class: Metabolism > Metabolism of other amino acids

Reactions:
* L-Selenocysteine => L-Alanine + Hydrogen selenide. L-Selenocysteine + Reduced acceptor <=> Hydrogen selenide + L-Alanine + Acceptor (R03599, EC 4.4.1.16). Catalysed by selenocysteine lyase: SCLY (115855467).
* Hydrogen selenide => Selenophosphoric acid. ATP + Hydrogen selenide + H2O <=> AMP + Selenophosphoric acid + Orthophosphate (R03595, EC 2.7.9.3). Catalysed by selenide, water dikinase: SEPHS1 (115840044), SEPHS2 (115861202).
* O-Phosphoseryl-tRNA(Sec) + Selenophosphoric acid => L-Selenocysteinyl-tRNA(Sec). O-Phosphoseryl-tRNA(Sec) + Selenophosphoric acid + H2O <=> L-Selenocysteinyl-tRNA(Sec) + 2 Orthophosphate (R08224, EC 2.9.1.2). Catalysed by O-phospho-L-seryl-tRNASec:L-selenocysteinyl-tRNA synthase: SEPSECS (115839915).
* Dimethyl selenide <=> Trimethylselenonium. S-Adenosyl-L-methionine + Dimethyl selenide <=> S-Adenosyl-L-homocysteine + Trimethylselenonium (R09370, EC 2.1.1.96). Catalysed by methyltransferase: INMT (115853526).
* Selenate => Adenylyl selenate. ATP + Selenate <=> Diphosphate + Adenylyl selenate (R04929, EC 2.7.7.4). Catalysed by 3'-phosphoadenosine 5'-phosphosulfate synthase: PAPSS1 (115857237), PAPSS2 (115857728).
* Se-Methyl-L-selenocysteine => Methaneselenol. Se-Methyl-L-selenocysteine + H2O <=> Pyruvate + Ammonia + Methaneselenol (R09366, EC 4.4.1.1, 4.4.1.13). Catalysed by kynurenine---oxoglutarate transaminase / cysteine-S-conjugate beta-lyase / glutamine---phenylpyruvate transaminase: KYAT1 (115854408), KYAT3 (115858337); cystathionine gamma-lyase: CTH (115858261).
* Se-Methyl-L-selenocysteine => Methylselenopyruvate. Se-Methyl-L-selenocysteine + 4-Methylthio-2-oxobutanoic acid <=> Methylselenopyruvate + L-Methionine (R09373, EC 2.6.1.-). Catalysed by kynurenine---oxoglutarate transaminase / cysteine-S-conjugate beta-lyase / glutamine---phenylpyruvate transaminase: KYAT1, KYAT3.
* L-Selenocystathionine => Selenohomocysteine. L-Selenocystathionine + H2O <=> Selenohomocysteine + Ammonia + Pyruvate (R04941, EC 4.4.1.13). Catalysed by kynurenine---oxoglutarate transaminase / cysteine-S-conjugate beta-lyase / glutamine---phenylpyruvate transaminase: KYAT1, KYAT3.
* Selenohomocysteine => L-Selenomethionine. Selenohomocysteine + 5-Methyltetrahydropteroyltri-L-glutamate <=> L-Selenomethionine + Tetrahydropteroyltri-L-glutamate (R09365, EC 2.1.1.13). Catalysed by 5-methyltetrahydrofolate--homocysteine methyltransferase: MTR (115843464).
* L-Selenomethionine => Methaneselenol. L-Selenomethionine + H2O <=> Methaneselenol + Ammonia + 2-Oxobutanoate (R04770, EC 4.4.1.1). Catalysed by cystathionine gamma-lyase: CTH.
* L-Selenomethionine => Selenomethionyl-tRNA(Met). ATP + L-Selenomethionine + tRNA(Met) <=> AMP + Diphosphate + Selenomethionyl-tRNA(Met) (R04773, EC 6.1.1.10). Catalysed by methionyl-tRNA synthetase: MARS2 (115852619), MARS1 (115858557).
* Selenite => Hydrogen selenide. Hydrogen selenide + 3 NADP+ + 3 H2O <=> Selenite + 3 NADPH + 5 H+ (R03596, EC 1.8.1.9). Catalysed by thioredoxin reductase (NADPH): TXNRD2 (115841979), TXNRD3 (115849471), TXNRD1 (115852917).
* L-Seryl-tRNA(Sec) => O-Phosphoseryl-tRNA(Sec). L-Seryl-tRNA(Sec) + ATP <=> O-Phosphoseryl-tRNA(Sec) + ADP (R08223, EC 2.7.1.164). Catalysed by O-phosphoseryl-tRNA(Sec) kinase: PSTK (115839803).
* Methylselenic acid => Methaneselenol. 2 NADPH + 2 H+ + Methylselenic acid <=> 2 NADP+ + 2 H2O + Methaneselenol (R09372, EC 1.8.1.9). Catalysed by thioredoxin reductase (NADPH): TXNRD2, TXNRD3, TXNRD1.
